TRNA-queuosine biosynthesis in Mediterraneibacter faecis

Class: tRNA modification. Proteins placed by automatic annotation (unreviewed entries).

Member: preQ1 synthase (EC 1.7.1.13). Genes: queF (GMD21_01415, A0A844KAR9)
  7-aminomethyl-7-carbaguanine + 2 NADP(+) = 7-cyano-7-carbaguanine + 2 NADPH + 3 H(+) [RHEA:13409]
Member: tRNA-guanosine(34) preQ1 transglycosylase (EC 2.4.2.29). Genes: tgt (GMD21_04345, A0A844KBR4)
  7-aminomethyl-7-carbaguanine + guanosine(34) in tRNA = 7-aminomethyl-7-carbaguanosine(34) in tRNA + guanine [RHEA:24104]
Member: S-adenosylmethionine:tRNA ribosyltransferase-isomerase (EC 2.4.99.17). Genes: queA (GMD21_02515, A0A844KAM1)
  7-aminomethyl-7-carbaguanosine(34) in tRNA + S-adenosyl-L-methionine = epoxyqueuosine(34) in tRNA + adenine + L-methionine + 2 H(+) [RHEA:32155]
Member: epoxyqueuosine reductase (EC 1.17.99.6). Genes: queH (GMD21_02570, A0A844KBC1)
  epoxyqueuosine(34) in tRNA + AH2 = queuosine(34) in tRNA + A + H2O [RHEA:32159]
